Gpc5
Organism: Rattus norvegicus (translated from human by orthology)
Evidence: text mining, prediction, high-throughput screens or automatic expansion of pathway diagrams; not curated as such by hand
Identifier: A0A8I6ACQ6

Text-mined or predicted regulation:
Transcription factors without a cited paper, each regulates transcription of Gpc5: A0A8I5ZMQ8, A6IHU9, Egr1, Foxa1, Gata2, Gata3, Hnf4a, Prdm14, Runx1, Spi1, Tal1, Tfap2c, Zfp263 [PAZAR, DoRothEA confidence D]; A0A8I6ADX8, Arnt, Gtf2b, Hes1, Mafg, Onecut1, Pax8, Pou4f2, Prdm1, Setdb1, Twist1, Znf143 [ReMap, DoRothEA confidence D]; Ep300, Trim28 [ENCODE-proximal]